Organism: Kozakia baliensis. Proteins placed by automatic annotation (unreviewed entries).

Sub-pathway: D-glyceraldehyde 3-phosphate and glycerone phosphate from D-glucose
Step 2 of 4: glucose-6-phosphate isomerase (EC 5.3.1.9). Genes: tal (A0U89_03135, A0A1D8URM8)
  alpha-D-glucose 6-phosphate = beta-D-fructose 6-phosphate [RHEA:11816]
Step 4 of 4: fructose-bisphosphate aldolase (EC 4.1.2.13). Genes: A0U89_13050 (A0A1D8UW84)
  beta-D-fructose 1,6-bisphosphate = D-glyceraldehyde 3-phosphate + dihydroxyacetone phosphate [RHEA:14729]

Sub-pathway: D-glyceraldehyde 3-phosphate from glycerone phosphate
Step 1 of 1: triose-phosphate isomerase (EC 5.3.1.1). Genes: tpiA (A0U89_08600, A0A1D8UU74), tpiA (A0U89_06630, A0A1D8UX06)
  D-glyceraldehyde 3-phosphate = dihydroxyacetone phosphate [RHEA:18585]

Sub-pathway: pyruvate from D-glyceraldehyde 3-phosphate
Step 2 of 5: phosphoglycerate kinase (EC 2.7.2.3). Genes: pgk (A0U89_00770, A0A1D8UQI9)
  (2R)-3-phosphoglycerate + ATP = (2R)-3-phospho-glyceroyl phosphate + ADP [RHEA:14801]
Step 3 of 5: phosphoglycerate mutase (2,3-diphosphoglycerate-dependent) (EC 5.4.2.11); phosphoglycerate mutase (2,3-diphosphoglycerate-independent) (EC 5.4.2.12). Genes: gpmI (A0U89_09595, A0A1D8UUM5)
  (2R)-2-phosphoglycerate = (2R)-3-phosphoglycerate [RHEA:15901]
Step 4 of 5: phosphopyruvate hydratase (EC 4.2.1.11). Genes: eno (A0U89_06600, A0A1D8UT58)
  (2R)-2-phosphoglycerate = phosphoenolpyruvate + H2O [RHEA:10164]
Step 5 of 5: pyruvate kinase (EC 2.7.1.40). Genes: A0U89_01775 (A0A1D8UWM9)
  pyruvate + ATP = phosphoenolpyruvate + ADP + H(+) [RHEA:18157]

Not placed at a step:
Other members. Genes: A0U89_04650 (A0A1D8USA5)

Pathway: glycolysis (carbohydrate degradation) in Kozakia baliensis.
